Pathway: Teichoic acid biosynthesis - Sulfurovum lithotrophicum
KEGG pathway slh00552
Organism: Sulfurovum lithotrophicum (Prokaryotes > Bacteria > Campylobacterota > Sulfurovum)
Genes are placed on KEGG's reference pathway by orthology. The organism may not use every step.
Class: Metabolism > Glycan biosynthesis and metabolism

Reactions
- di-trans,poly-cis-Undecaprenyl diphosphate => di-trans,poly-cis-Undecaprenyl phosphate. di-trans,poly-cis-Undecaprenyl diphosphate + H2O <=> di-trans,poly-cis-Undecaprenyl phosphate + Orthophosphate (R05627, EC 3.6.1.27). Catalysed by undecaprenyl-diphosphatase: YH65_06500.
